1,6-anhydro-N-acetylmuramate degradation in Chthonomonas calidirosea T49

Class: Amino-sugar metabolism. Proteins placed by automatic annotation (unreviewed entries).

Member: anhydro-N-acetylmuramic acid kinase (EC 2.7.1.170). Genes: anmK (CCALI_02834, S0EY27)
  1,6-anhydro-N-acetyl-beta-muramate + ATP + H2O = N-acetyl-D-muramate 6-phosphate + ADP + H(+) [RHEA:24952]
